Organism: Afipia carboxidovorans OM5, genome GCF_000218565.1 (Alphaproteobacteria); 9 of 9 orthologous groups of one pathway present.

- LpxA, Acyl-[acyl carrier protein]--UDP-N-acetylglucosamine O-acyltransferase (COG1043; EC 2.3.1.129): OCA5_RS07455 (WP_012563723.1, 239 aa), OCA5_RS10345 (WP_012563114.1, 267 aa)
  a (3R)-hydroxyacyl-[ACP] + UDP-N-acetyl-alpha-D-glucosamine = a UDP-3-O-[(3R)-3-hydroxyacyl]-N-acetyl-alpha-D-glucosamine + holo-[ACP]
- LpxC, UDP-3-O-acyl-N-acetylglucosamine deacetylase (COG0774; EC 3.5.1.108): OCA5_RS13700 (WP_012562412.1, 323 aa)
  a UDP-3-O-[(3R)-3-hydroxyacyl]-N-acetyl-alpha-D-glucosamine + H2O = a UDP-3-O-[(3R)-3-hydroxyacyl]-alpha-D-glucosamine + acetate
- LpxD, UDP-3-O-[3-hydroxymyristoyl] glucosamine N-acyltransferase (COG1044; EC 2.3.1.191): OCA5_RS10355 (WP_013913151.1, 359 aa)
  a UDP-3-O-[(3R)-3-hydroxyacyl]-alpha-D-glucosamine + a (3R)-hydroxyacyl-[ACP] = a UDP-2-N,3-O-bis[(3R)-3-hydroxyacyl]-alpha-D-glucosamine + holo-[ACP] + H(+)
- LpxB, Lipid A disaccharide synthetase (COG0763; EC 2.4.1.182): OCA5_RS10335 (WP_012563116.1, 394 aa)
  a lipid X + a UDP-2-N,3-O-bis[(3R)-3-hydroxyacyl]-alpha-D-glucosamine = a lipid A disaccharide + UDP + H(+)
- LpxK, Tetraacyldisaccharide-1-P 4'-kinase (Lipid A 4'-kinase) (COG1663; EC 2.7.1.130): OCA5_RS04365 (WP_012564381.1, 337 aa)
  a lipid A disaccharide + ATP = a lipid IVA + ADP + H(+)
- KdsA, 3-deoxy-D-manno-octulosonic acid (KDO) 8-phosphate synthase (COG2877; EC 2.5.1.55): OCA5_RS08785 (WP_012563435.1, 279 aa)
  D-arabinose 5-phosphate + phosphoenolpyruvate + H2O = 3-deoxy-alpha-D-manno-2-octulosonate-8-phosphate + phosphate
- KdsB, CMP-2-keto-3-deoxyoctulosonic acid synthetase (COG1212; EC 2.7.7.38): OCA5_RS03505 (WP_012564563.1, 247 aa)
  3-deoxy-alpha-D-manno-oct-2-ulosonate + CTP = CMP-3-deoxy-beta-D-manno-octulosonate + diphosphate
- KdtA, 3-deoxy-D-manno-octulosonic-acid transferase (COG1519; EC 2.4.99.12;EC 2.4.99.13): OCA5_RS04360 (WP_012564382.1, 434 aa)
  a lipid IVA + CMP-3-deoxy-beta-D-manno-octulosonate = an alpha-Kdo-(2->6)-lipid IVA + CMP + H(+); an alpha-Kdo-(2->6)-lipid IVA + CMP-3-deoxy-beta-D-manno-octulosonate = an alpha-Kdo-(2->4)-alpha-Kdo-(2->6)-lipid IVA + CMP + H(+)
- LpxP, Palmitoleoyl-ACP: Kdo2-lipid-IV acyltransferase (COG1560; EC 2.3.1.242): OCA5_RS07840 (WP_012563641.1, 310 aa)
  (9Z)-hexadecenoyl-[ACP] + alpha-Kdo-(2->4)-alpha-Kdo-(2->6)-lipid IVA (E. coli) = (9Z)-hexadecenoyl-(Kdo)2-lipid IVA (E. coli) + holo-[ACP]

Pathway or system: Lipid A biosynthesis.
